1578165.6 (emmamglass/ProbioticsAndWomensHealth): Phenylalanine, tyrosine and tryptophan biosynthesis
Organism: Mycobacteroides saopaulense
17 reactions and 24 genes.
The model file names no subsystems; reactions are grouped by the subsystem or pathway that their identifiers have in BiGG, VMH, KEGG or MetaCyc, so a group may be only a fragment of its pathway.
The model names genes by KEGG entries, such as ptp:RCA23_c30470. These are probably homologs, not this organism's own genes.

1. Shikimate 5-Dehydrogenase (rxn27110_c), EC 1.1.1.25, 1.1.1.282
   Shikimate + NADP <=> 3-Dehydroshikimate + NADPH + H+  (cytosol)
   Genes: ptp:RCA23_c30470 or msao:MYCSP_12780

2. 3-DEHYDROQUINATE-DEHYDRATASE-RXN (rxn30580_c), EC 4.2.1.10
   5-Dehydroquinate <=> H2O + 3-Dehydroshikimate  (cytosol)
   Genes: msao:MYCSP_12740

3. 1-(2-Carboxyphenylamino)-1-deoxy-D-ribulose-5-phosphate (rxn33706_c), EC 4.1.1.48
   1-(2-carboxyphenylamino)-1-deoxyribulose 5-phosphate + H+ => Indoleglycerol phosphate + H2O + CO2  (cytosol)
   Genes: msao:MYCSP_11755

4. (1S,2R)-1-C-(Indol-3-Yl)Glycerol 3-Phosphate D-Glyceraldehyde-3-Phosphate-Lyase (rxn33281_c), EC 4.1.2.8, 4.2.1.20
   Indoleglycerol phosphate <=> indol + Glyceraldehyde3-phosphate  (cytosol)
   Genes: msao:MYCSP_11750 or msao:MYCSP_11745

5. L-Serine hydro-lyase (adding indoleglycerol-phosphate) (rxn30979_c), EC 4.2.1.122, 4.2.1.20
   L-Serine + indol => L-Tryptophan + H2O  (cytosol)
   Genes: msao:MYCSP_11750 or msao:MYCSP_11745

6. L-Arogenate hydro-lyase (decarboxylating) (rxn19253_c), EC 4.2.1.51, 4.2.1.91
   Pretyrosine + H+ => H2O + CO2 + L-Phenylalanine  (cytosol)
   Genes: msao:MYCSP_00615 or cun:Cul210932_2191 or abq:ABAZ39_06145 or pge:LG71_10090

7. Dahpsyn-Rxn.N (rxn38069_c), EC 2.5.1.54, 4.1.2.15
   H2O + Phosphoenolpyruvate + D-Erythrose4-phosphate => Phosphate + DAHP  (cytosol)
   Genes: msao:MYCSP_08725 or msao:MYCSP_01285 or sacg:FDZ84_20980 or msao:MYCSP_16005

8. 3-Dehydroquinate-Synthase-Rxn.D (rxn32559_c), EC 4.2.3.4
   DAHP => Phosphate + 5-Dehydroquinate  (cytosol)
   Genes: msao:MYCSP_12745

9. ATP:shikimate 3-phosphotransferase (rxn38710_c), EC 2.7.1.71
   ATP + Shikimate <=> ADP + H+ + 3-phosphoshikimate  (cytosol)
   Genes: msao:MYCSP_12750

10. 3-Phosphoshikimate 1-Carboxyvinyltransferase (rxn33166_c), EC 2.5.1.19
   3-phosphoshikimate + Phosphoenolpyruvate => Phosphate + 5-O--1-Carboxyvinyl-3-phosphoshikimate  (cytosol)
   Genes: msao:MYCSP_16420 or rar:RIA_1481

11. Chorismate Synthase (rxn32460_c), EC 4.2.3.5
   5-O--1-Carboxyvinyl-3-phosphoshikimate => Chorismate + Phosphate  (cytosol)
   Genes: msao:MYCSP_12755

12. Chorismate Mutase (rxn33299_c), EC 5.4.99.5
   Chorismate => Prephenate  (cytosol)
   Genes: msao:MYCSP_04555

13. Prephenate Dehydratase (rxn33346_c), EC 4.2.1.51, 4.2.1.91
   Prephenate + H+ => H2O + CO2 + Phenylpyruvate  (cytosol)
   Genes: msao:MYCSP_00615 or cun:Cul210932_2191 or abq:ABAZ39_06145 or pge:LG71_10090

14. Prephenate Dehydrogenase (rxn33078_c), EC 1.3.1.12
   NAD + Prephenate => NADH + CO2 + p-hydroxyphenylpyruvate  (cytosol)
   Genes: msao:MYCSP_01135

15. ANS (rxn38043_c), EC 4.1.3.27
   L-Glutamine + Chorismate => Anthranilate + Pyruvate + L-Glutamate + H+  (cytosol)
   Genes: msao:MYCSP_11765

16. ANPRT (rxn38274_c), EC 2.4.2.18
   Anthranilate + PRPP => N-5-phosphoribosyl-anthranilate + PPi + H+  (cytosol)
   Genes: daa:AKL17_1428 or msao:MYCSP_08610

17. Chorismate Pyruvate-Lyase (Amino-Accepting; Anthranilate-Forming) (rxn32242_c), EC 4.1.3.27
   NH3 + Chorismate => H2O + Pyruvate + H+ + Anthranilate  (cytosol)
   Genes: msao:MYCSP_11765